Regulon: Kaladp0476s0019 targets
Species: Kalanchoe laxiflora
Database: PlantRegMap
Method: promoter scan with the factor's binding motif, no further support

Genes with the motif in their promoter (375):
Kaladp0001s0166, Kaladp0001s0248, Kaladp0003s0150, Kaladp0003s0166, Kaladp0006s0117, Kaladp0007s0059, Kaladp0007s0097, Kaladp0008s0002, Kaladp0008s0003, Kaladp0008s0079, Kaladp0008s0207, Kaladp0008s0214, Kaladp0008s0416, Kaladp0008s0516, Kaladp0008s0569, Kaladp0008s0755, Kaladp0008s0797, Kaladp0009s0005, Kaladp0009s0020, Kaladp0010s0018, Kaladp0011s0001, Kaladp0011s0059, Kaladp0011s0088, Kaladp0011s0102, Kaladp0011s0111,
Kaladp0011s0122, Kaladp0011s0197, Kaladp0011s0199, Kaladp0011s0253, Kaladp0011s0290, Kaladp0011s0294, Kaladp0011s0432, Kaladp0011s0544, Kaladp0011s0558, Kaladp0011s0738, Kaladp0011s0742, Kaladp0011s0743, Kaladp0011s0746, Kaladp0011s0765, Kaladp0011s0766, Kaladp0011s0799, Kaladp0011s0922, Kaladp0011s0996, Kaladp0011s1041, Kaladp0011s1171, Kaladp0011s1195, Kaladp0011s1213, Kaladp0011s1309, Kaladp0011s1361, Kaladp0012s0034,
Kaladp0015s0027, Kaladp0015s0045, Kaladp0015s0104, Kaladp0015s0118, Kaladp0015s0155, Kaladp0015s0168, Kaladp0016s0071, Kaladp0016s0077, Kaladp0016s0078, Kaladp0016s0171, Kaladp0016s0173, Kaladp0016s0189, Kaladp0016s0328, Kaladp0016s0405, Kaladp0018s0081, Kaladp0018s0201, Kaladp0019s0004, Kaladp0019s0005, Kaladp0019s0028, Kaladp0019s0122, Kaladp0020s0026, Kaladp0020s0137, Kaladp0020s0164, Kaladp0020s0174, Kaladp0020s0175,
Kaladp0020s0210, Kaladp0020s0211, Kaladp0022s0048, Kaladp0022s0077, Kaladp0022s0203, Kaladp0023s0008, Kaladp0023s0049, Kaladp0023s0054, Kaladp0023s0077, Kaladp0024s0057, Kaladp0024s0081, Kaladp0024s0115, Kaladp0024s0168, Kaladp0024s0223, Kaladp0024s0331, Kaladp0024s0343, Kaladp0024s0349, Kaladp0024s0393, Kaladp0024s0411, Kaladp0024s0443, Kaladp0024s0465, Kaladp0024s0618, Kaladp0024s0693, Kaladp0024s0753, Kaladp0024s0784,
Kaladp0024s0793, Kaladp0024s0896, Kaladp0026s0059, Kaladp0026s0099, Kaladp0027s0001, Kaladp0027s0002, Kaladp0028s0066, Kaladp0028s0069, Kaladp0028s0070, Kaladp0030s0054, Kaladp0031s0014, Kaladp0031s0026, Kaladp0032s0089, Kaladp0032s0242, Kaladp0032s0317, Kaladp0032s0323, Kaladp0032s0329, Kaladp0032s0390, Kaladp0033s0044, Kaladp0033s0104, Kaladp0033s0147, Kaladp0033s0152, Kaladp0033s0214, Kaladp0033s0255, Kaladp0033s0267,
Kaladp0034s0081, Kaladp0034s0179, Kaladp0036s0008, Kaladp0036s0018, Kaladp0036s0097, Kaladp0036s0147, Kaladp0036s0239, Kaladp0036s0255, Kaladp0037s0065, Kaladp0037s0067, Kaladp0037s0191, Kaladp0037s0395, Kaladp0039s0038, Kaladp0039s0118, Kaladp0039s0388, Kaladp0039s0416, Kaladp0039s0508, Kaladp0039s0581, Kaladp0039s0595, Kaladp0039s0704, Kaladp0040s0140, Kaladp0040s0260, Kaladp0040s0419, Kaladp0040s0473, Kaladp0040s0513,
Kaladp0040s0643, Kaladp0040s0714, Kaladp0041s0013, Kaladp0042s0055, Kaladp0042s0269, Kaladp0042s0322, Kaladp0042s0355, Kaladp0043s0065, Kaladp0043s0170, Kaladp0044s0056, Kaladp0045s0014, Kaladp0045s0034, Kaladp0045s0125, Kaladp0045s0293, Kaladp0045s0402, Kaladp0045s0424, Kaladp0045s0449, Kaladp0045s0450, Kaladp0045s0459, Kaladp0046s0103, Kaladp0046s0229, Kaladp0047s0023, Kaladp0047s0053, Kaladp0048s0022, Kaladp0048s0024,
Kaladp0048s0037, Kaladp0048s0069, Kaladp0048s0207, Kaladp0048s0211, Kaladp0048s0329, Kaladp0048s0431, Kaladp0048s0664, Kaladp0048s0665, Kaladp0048s0751, Kaladp0048s0935, Kaladp0048s0972, Kaladp0050s0033, Kaladp0050s0076, Kaladp0050s0206, Kaladp0050s0216, Kaladp0050s0251, Kaladp0051s0084, Kaladp0052s0030, Kaladp0053s0017, Kaladp0053s0107, Kaladp0053s0119, Kaladp0053s0178, Kaladp0053s0209, Kaladp0053s0239, Kaladp0053s0253,
Kaladp0053s0293, Kaladp0053s0438, Kaladp0053s0454, Kaladp0053s0509, Kaladp0053s0589, Kaladp0054s0007, Kaladp0054s0027, Kaladp0054s0039, Kaladp0055s0087, Kaladp0055s0234, Kaladp0055s0304, Kaladp0055s0468, Kaladp0056s0062, Kaladp0056s0136, Kaladp0058s0151, Kaladp0058s0172, Kaladp0058s0233, Kaladp0058s0234, Kaladp0058s0263, Kaladp0058s0316, Kaladp0058s0341, Kaladp0058s0588, Kaladp0059s0028, Kaladp0059s0164, Kaladp0059s0169,
Kaladp0059s0170, Kaladp0059s0198, Kaladp0059s0203, Kaladp0059s0258, Kaladp0059s0285, Kaladp0059s0310, Kaladp0059s0344, Kaladp0060s0104, Kaladp0060s0127, Kaladp0060s0191, Kaladp0060s0192, Kaladp0060s0194, Kaladp0060s0218, Kaladp0060s0221, Kaladp0060s0305, Kaladp0060s0380, Kaladp0060s0409, Kaladp0060s0431, Kaladp0060s0456, Kaladp0061s0098, Kaladp0061s0116, Kaladp0062s0241, Kaladp0063s0036, Kaladp0064s0013, Kaladp0064s0018,
Kaladp0064s0094, Kaladp0064s0111, Kaladp0066s0030, Kaladp0066s0116, Kaladp0066s0117, Kaladp0067s0182, Kaladp0067s0246, Kaladp0067s0275, Kaladp0068s0128, Kaladp0068s0186, Kaladp0068s0282, Kaladp0068s0332, Kaladp0069s0033, Kaladp0070s0020, Kaladp0070s0090, Kaladp0071s0088, Kaladp0071s0178, Kaladp0071s0214, Kaladp0071s0280, Kaladp0072s0056, Kaladp0072s0102, Kaladp0073s0054, Kaladp0074s0015, Kaladp0076s0044, Kaladp0076s0047,
Kaladp0076s0130, Kaladp0076s0132, Kaladp0076s0330, Kaladp0076s0370, Kaladp0076s0407, Kaladp0081s0073, Kaladp0081s0074, Kaladp0081s0236, Kaladp0081s0267, Kaladp0081s0324, Kaladp0081s0336, Kaladp0081s0390, Kaladp0082s0085, Kaladp0082s0094, Kaladp0083s0064, Kaladp0086s0058, Kaladp0088s0053, Kaladp0089s0085, Kaladp0089s0096, Kaladp0089s0121, Kaladp0091s0014, Kaladp0091s0065, Kaladp0093s0097, Kaladp0094s0108, Kaladp0095s0043,
Kaladp0095s0162, Kaladp0095s0303, Kaladp0095s0306, Kaladp0095s0310, Kaladp0095s0334, Kaladp0095s0451, Kaladp0095s0480, Kaladp0095s0733, Kaladp0096s0056, Kaladp0096s0058, Kaladp0096s0157, Kaladp0098s0129, Kaladp0098s0131, Kaladp0098s0151, Kaladp0098s0243, Kaladp0099s0066, Kaladp0100s0075, Kaladp0101s0075, Kaladp0101s0212, Kaladp0102s0103, Kaladp0108s0008, Kaladp0110s0011, Kaladp0131s0001, Kaladp0177s0001, Kaladp0192s0016,
Kaladp0201s0003, Kaladp0208s0004, Kaladp0260s0001, Kaladp0266s0001, Kaladp0267s0001, Kaladp0279s0002, Kaladp0417s0006, Kaladp0423s0003, Kaladp0427s0039, Kaladp0475s0001, Kaladp0488s0008, Kaladp0490s0011, Kaladp0496s0005, Kaladp0496s0008, Kaladp0515s0096, Kaladp0520s0017, Kaladp0538s0024, Kaladp0550s0055, Kaladp0568s0001, Kaladp0578s0002, Kaladp0586s0005, Kaladp0588s0003, Kaladp0630s0075, Kaladp0630s0076, Kaladp0671s0013,
Kaladp0674s0023, Kaladp0674s0050, Kaladp0674s0088, Kaladp0674s0153, Kaladp0711s0001, Kaladp0807s0003, Kaladp0840s0015, Kaladp0844s0007, Kaladp0878s0003, Kaladp0878s0009, Kaladp0891s0012, Kaladp0911s0004, Kaladp0921s0017, Kaladp0921s0018, Kaladp0969s0002, Kaladp1006s0033, Kaladp1008s0002, Kaladp1036s0004, Kaladp1071s0003, Kaladp1078s0006, Kaladp1117s0006, Kaladp1129s0052, Kaladp1192s0002, Kaladp1314s0003, Kaladp1319s0035
